A KEGG organism pathway
Organism: Sphingobacterium zhuxiongii (Prokaryotes > Bacteria > Bacteroidota > Sphingobacterium)
Genes are placed on KEGG's reference pathway by orthology. The organism may not use every step.

Genes
- mfd (GFH32_16605): transcription-repair coupling factor [K03723; EC 5.6.2.4]
- uvrA (GFH32_01350): excinuclease ABC subunit UvrA [K03701]
- uvrA (GFH32_02850): excinuclease ABC subunit UvrA [K03701]
- uvrB (GFH32_15415): excinuclease ABC subunit UvrB [K03702]
- GFH32_14565: excinuclease ABC subunit

The pathway described above: Nucleotide excision repair - Sphingobacterium zhuxiongii
KEGG pathway sphe03420
Class: Genetic Information Processing > Replication and repair
